Organism: Sphingobium fontiphilum. Proteins placed by automatic annotation (unreviewed entries).

Sub-pathway: D-glyceraldehyde 3-phosphate and beta-D-fructose 6-phosphate from D-ribose 5-phosphate and D-xylulose 5-phosphate (non-oxidative stage)
Step 2 of 3: transaldolase (EC 2.2.1.2). Genes: tal (GGR44_000044, A0A7W6DID5)
  D-sedoheptulose 7-phosphate + D-glyceraldehyde 3-phosphate = D-erythrose 4-phosphate + beta-D-fructose 6-phosphate [RHEA:17053]

Sub-pathway: D-ribulose 5-phosphate from D-glucose 6-phosphate (oxidative stage)
Step 1 of 3: glucose-6-phosphate dehydrogenase (NADP(+)) (EC 1.1.1.49); glucose-6-phosphate dehydrogenase [NAD(P)(+)] (EC 1.1.1.363). Genes: zwf (GGR44_002988, A0A7W6GPX4)
  D-glucose 6-phosphate + NADP(+) = 6-phospho-D-glucono-1,5-lactone + NADPH + H(+) [RHEA:15841]
Step 2 of 3: 6-phosphogluconolactonase (EC 3.1.1.31). Genes: pgl (GGR44_001068, A0A7W6GMP5)
  6-phospho-D-glucono-1,5-lactone + H2O = 6-phospho-D-gluconate + H(+) [RHEA:12556]

Pathway: pentose phosphate pathway (carbohydrate degradation) in Sphingobium fontiphilum.
